Taurine and hypotaurine metabolism - Streptococcus gordonii
KEGG pathway sgo00430
Organism: Streptococcus gordonii (Prokaryotes > Bacteria > Bacilli > Streptococcus)
Derived from the reference map by orthology, which does not show that the pathway is active here.
Class: Metabolism > Metabolism of other amino acids

Phosphate acetyltransferase-acetate kinase pathway, acetyl-CoA => acetate (module M00579, complete in this genome):
Step 1: Acetyl-CoA <=> Acetyl phosphate. Acetyl-CoA + Orthophosphate <=> CoA + Acetyl phosphate (R00230, EC 2.3.1.8). Catalysed by phosphate acetyltransferase: pta (SGO_1219).
Step 2: Acetyl phosphate <=> Acetate. ATP + Acetate <=> ADP + Acetyl phosphate (R00315, EC 2.7.2.1). Catalysed by acetate kinase: ackA (SGO_1916).

Further reactions:
L-Alanine <=> Pyruvate. L-Alanine + NAD+ + H2O <=> Pyruvate + Ammonia + NADH + H+ (R00396, EC 1.4.1.1). Catalysed by alanine dehydrogenase: ald (SGO_0708).

Modules complete in this genome:
Phosphate acetyltransferase-acetate kinase pathway, acetyl-CoA => acetate (M00579)
